One subsystem of EMBL GEMs Streptomyces glaucescens GLA O, a genome-scale metabolic model of Streptomyces glaucescens GLA O: 3 reactions and 5 genes.
The model file names no subsystems; reactions are grouped by the subsystem or pathway that their identifiers have in BiGG, VMH, KEGG or MetaCyc, so a group may be only a fragment of its pathway.

1. Acetoin dehydrogenase, EC 1.1.1.303
   NAD+ + R Acetoin => H+ + NADH + Diacetyl  (cytosol)
   Genes: WP_099052959.1

2. Acetoin dehydrogenase
   NADP+ + R Acetoin => H+ + NADPH + Diacetyl  (cytosol)
   Genes: WP_099052959.1

3. HCO3 equilibration reaction, EC 4.2.1.1
   CO2 + H2O <=> H+ + Bicarbonate  (cytosol)
   Genes: WP_043497313.1 or WP_043502832.1 or WP_043504833.1 or WP_078957650.1 (can also be spontaneous)

Genes: WP_099052959.1, WP_043497313.1, WP_043502832.1, WP_043504833.1, WP_078957650.1

Subsystem: Butanoate metabolism